Cell Envelope Biosynthesis in Polycyclovorans algicola TG408
Subsystem of EMBL GEMs Polycyclovorans algicola TG408, a genome-scale metabolic model of Polycyclovorans algicola TG408. It holds 129 reactions and 45 genes.
The model file names no subsystems; reactions are grouped by the subsystem or pathway that their identifiers have in BiGG, VMH, KEGG or MetaCyc, so a group may be only a fragment of its pathway.

1. 3-oxoacyl-[acyl-carrier-protein] reductase (n-C4:0), EC 1.1.1.100
   Acetoacetyl-ACP + H+ + NADPH <=> (3R)-3-Hydroxyacyl-[acyl-carrier protein] + NADP+  (cytosol)
   Genes: WP_029889009.1 or WP_029889267.1 or WP_029890311.1 or WP_029890567.1

2. 3-hydroxyacyl-[acyl-carrier-protein] dehydratase (n-C4:0), EC 4.2.1.58
   (3R)-3-Hydroxyacyl-[acyl-carrier protein] => But-2-enoyl-[acyl-carrier protein] + H2O  (cytosol)
   Genes: WP_029891558.1

3. Enoyl-[acyl-carrier-protein] reductase (NADH) (n-C4:0), EC 2.3.1.-
   But-2-enoyl-[acyl-carrier protein] + H+ + NADH => Butyryl-ACP (n-C4:0ACP) + NAD+  (cytosol)
   Genes: WP_029890877.1 or WP_029890933.1

4. 3-oxoacyl-[acyl-carrier-protein] synthase (n-C6:0), EC 2.3.1.86
   Butyryl-ACP (n-C4:0ACP) + H+ + Malonyl-[acyl-carrier protein] => 3-Oxohexanoyl-[acyl-carrier protein] + Acyl carrier protein + CO2  (cytosol)
   Genes: WP_029888866.1 or WP_029890313.1 or WP_029891511.1

5. 3-oxoacyl-[acyl-carrier-protein] reductase (n-C6:0), EC 2.3.1.86
   3-Oxohexanoyl-[acyl-carrier protein] + H+ + NADPH <=> (R)-3-Hydroxyhexanoyl-[acyl-carrier protein] + NADP+  (cytosol)
   Genes: WP_029889009.1 or WP_029889267.1 or WP_029890311.1 or WP_029890567.1

6. 3-hydroxyacyl-[acyl-carrier-protein] dehydratase (n-C6:0), EC 4.2.1.59
   (R)-3-Hydroxyhexanoyl-[acyl-carrier protein] => H2O + Trans-Hex-2-enoyl-[acyl-carrier protein]  (cytosol)
   Genes: WP_029891558.1

7. Enoyl-[acyl-carrier-protein] reductase (NADH) (n-C6:0), EC 2.3.1.-
   H+ + NADH + Trans-Hex-2-enoyl-[acyl-carrier protein] => Hexanoyl-ACP (n-C6:0ACP) + NAD+  (cytosol)
   Genes: WP_029890877.1 or WP_029890933.1

8. 3-oxoacyl-[acyl-carrier-protein] synthase (n-C8:0), EC 2.3.1.86
   H+ + Hexanoyl-ACP (n-C6:0ACP) + Malonyl-[acyl-carrier protein] => 3-Oxooctanoyl-[acyl-carrier protein] + Acyl carrier protein + CO2  (cytosol)
   Genes: WP_029888866.1 or WP_029890313.1 or WP_029891511.1

9. 3-oxoacyl-[acyl-carrier-protein] reductase (n-C8:0), EC 2.3.1.86
   3-Oxooctanoyl-[acyl-carrier protein] + H+ + NADPH <=> (R)-3-Hydroxyoctanoyl-[acyl-carrier protein] + NADP+  (cytosol)
   Genes: WP_029889009.1 or WP_029889267.1 or WP_029890311.1 or WP_029890567.1

10. 3-hydroxyacyl-[acyl-carrier-protein] dehydratase (n-C8:0), EC 4.2.1.59
   (R)-3-Hydroxyoctanoyl-[acyl-carrier protein] => H2O + Trans-Oct-2-enoyl-[acyl-carrier protein]  (cytosol)
   Genes: WP_029891558.1

11. Enoyl-[acyl-carrier-protein] reductase (NADH) (n-C8:0), EC 2.3.1.-
   H+ + NADH + Trans-Oct-2-enoyl-[acyl-carrier protein] => NAD+ + Octanoyl-ACP (n-C8:0ACP)  (cytosol)
   Genes: WP_029890877.1 or WP_029890933.1

12. 3-oxoacyl-[acyl-carrier-protein] synthase (n-C10:0), EC 2.3.1.86
   H+ + Malonyl-[acyl-carrier protein] + Octanoyl-ACP (n-C8:0ACP) => 3-Oxodecanoyl-[acyl-carrier protein] + Acyl carrier protein + CO2  (cytosol)
   Genes: WP_029888866.1 or WP_029890313.1 or WP_029891511.1

13. 3-oxoacyl-[acyl-carrier-protein] reductase (n-C10:0), EC 2.3.1.86
   3-Oxodecanoyl-[acyl-carrier protein] + H+ + NADPH <=> (R)-3-Hydroxydecanoyl-[acyl-carrier protein] + NADP+  (cytosol)
   Genes: WP_029889009.1 or WP_029889267.1 or WP_029890311.1 or WP_029890567.1

14. 3-hydroxyacyl-[acyl-carrier-protein] dehydratase (n-C10:0), EC 4.2.1.59
   (R)-3-Hydroxydecanoyl-[acyl-carrier protein] => H2O + Trans-Dec-2-enoyl-[acyl-carrier protein]  (cytosol)
   Genes: WP_029891558.1

15. Enoyl-[acyl-carrier-protein] reductase (NADH) (n-C10:0), EC 2.3.1.-
   H+ + NADH + Trans-Dec-2-enoyl-[acyl-carrier protein] => Decanoyl-ACP (n-C10:0ACP) + NAD+  (cytosol)
   Genes: WP_029890877.1 or WP_029890933.1

16. 3-oxoacyl-[acyl-carrier-protein] synthase (n-C12:0), EC 2.3.1.86
   Decanoyl-ACP (n-C10:0ACP) + H+ + Malonyl-[acyl-carrier protein] => 3-Oxododecanoyl-[acyl-carrier protein] + Acyl carrier protein + CO2  (cytosol)
   Genes: WP_029888866.1 or WP_029890313.1 or WP_029891511.1

17. 3-oxoacyl-[acyl-carrier-protein] reductase (n-C12:0), EC 2.3.1.86
   3-Oxododecanoyl-[acyl-carrier protein] + H+ + NADPH <=> (R)-3-Hydroxydodecanoyl-[acyl-carrier protein] + NADP+  (cytosol)
   Genes: WP_029889009.1 or WP_029889267.1 or WP_029890311.1 or WP_029890567.1

18. 3-hydroxyacyl-[acyl-carrier-protein] dehydratase (n-C12:0), EC 4.2.1.59
   (R)-3-Hydroxydodecanoyl-[acyl-carrier protein] => H2O + Trans-Dodec-2-enoyl-[acyl-carrier protein]  (cytosol)
   Genes: WP_029891558.1

19. Enoyl-[acyl-carrier-protein] reductase (NADH) (n-C12:0), EC 2.3.1.-
   H+ + NADH + Trans-Dodec-2-enoyl-[acyl-carrier protein] => Dodecanoyl-ACP (n-C12:0ACP) + NAD+  (cytosol)
   Genes: WP_029890877.1 or WP_029890933.1

20. 3-oxoacyl-[acyl-carrier-protein] synthase (n-C14:0), EC 2.3.1.86
   Dodecanoyl-ACP (n-C12:0ACP) + H+ + Malonyl-[acyl-carrier protein] => 3-Oxotetradecanoyl-[acyl-carrier protein] + Acyl carrier protein + CO2  (cytosol)
   Genes: WP_029888866.1 or WP_029890313.1 or WP_029891511.1

21. 3-oxoacyl-[acyl-carrier-protein] reductase (n-C14:0), EC 2.3.1.86
   3-Oxotetradecanoyl-[acyl-carrier protein] + H+ + NADPH <=> (R)-3-Hydroxytetradecanoyl-[acyl-carrier protein] + NADP+  (cytosol)
   Genes: WP_029889009.1 or WP_029889267.1 or WP_029890311.1 or WP_029890567.1

22. 3-hydroxyacyl-[acyl-carrier-protein] dehydratase (n-C14:0), EC 4.2.1.59
   (R)-3-Hydroxytetradecanoyl-[acyl-carrier protein] => H2O + Trans-Tetradec-2-enoyl-[acyl-carrier protein]  (cytosol)
   Genes: WP_029891558.1

23. Enoyl-[acyl-carrier-protein] reductase (NADH) (n-C14:0), EC 2.3.1.-
   H+ + NADH + Trans-Tetradec-2-enoyl-[acyl-carrier protein] => Myristoyl-ACP (n-C14:0ACP) + NAD+  (cytosol)
   Genes: WP_029890877.1 or WP_029890933.1

24. 3-oxoacyl-[acyl-carrier-protein] synthase (n-C16:0), EC 2.3.1.86
   H+ + Malonyl-[acyl-carrier protein] + Myristoyl-ACP (n-C14:0ACP) => 3-Oxohexadecanoyl-[acyl-carrier protein] + Acyl carrier protein + CO2  (cytosol)
   Genes: WP_029888866.1 or WP_029890313.1 or WP_029891511.1

25. 3-oxoacyl-[acyl-carrier-protein] reductase (n-C16:0), EC 2.3.1.86
   3-Oxohexadecanoyl-[acyl-carrier protein] + H+ + NADPH <=> R-3-hydroxypalmitoyl-[acyl-carrier protein] + NADP+  (cytosol)
   Genes: WP_029889009.1 or WP_029889267.1 or WP_029890311.1 or WP_029890567.1

26. 3-hydroxyacyl-[acyl-carrier-protein] dehydratase (n-C16:0), EC 4.2.1.59
   R-3-hydroxypalmitoyl-[acyl-carrier protein] => H2O + Trans-Hexadec-2-enoyl-[acyl-carrier protein]  (cytosol)
   Genes: WP_029891558.1

27. Enoyl-[acyl-carrier-protein] reductase (NADH) (n-C16:0), EC 1.3.1.9
   H+ + NADH + Trans-Hexadec-2-enoyl-[acyl-carrier protein] => NAD+ + Palmitoyl-ACP (n-C16:0ACP)  (cytosol)
   Genes: WP_029890877.1 or WP_029890933.1

28. 3-oxoacyl-[acyl-carrier-protein] synthase (n-C18:0), EC 2.3.1.41
   H+ + Malonyl-[acyl-carrier protein] + Palmitoyl-ACP (n-C16:0ACP) => 3-Oxooctadecanoyl-[acyl-carrier protein] + Acyl carrier protein + CO2  (cytosol)
   Genes: WP_029888866.1 or WP_029890313.1 or WP_029891511.1

29. 3-oxoacyl-[acyl-carrier-protein] reductase (n-C18:0), EC 1.1.1.100
   3-Oxooctadecanoyl-[acyl-carrier protein] + H+ + NADPH <=> (R)-3-Hydroxyoctadecanoyl-[acyl-carrier protein] + NADP+  (cytosol)
   Genes: WP_029889009.1 or WP_029889267.1 or WP_029890311.1 or WP_029890567.1

30. 3-hydroxyacyl-[acyl-carrier-protein] dehydratase (n-C18:0), EC 4.2.1.61
   (R)-3-Hydroxyoctadecanoyl-[acyl-carrier protein] => H2O + Trans-octadec-2-enoyl-[acyl-carrier protein]  (cytosol)
   Genes: WP_029891558.1

31. Enoyl-[acyl-carrier-protein] reductase (NADH) (n-C18:0), EC 1.3.1.9
   H+ + NADH + Trans-octadec-2-enoyl-[acyl-carrier protein] => NAD+ + Octadecanoyl-ACP (n-C18:0ACP)  (cytosol)
   Genes: WP_029890877.1 or WP_029890933.1

32. Enoyl-[acyl-carrier-protein] reductase (NADPH) (n-C18:0), EC 1.3.1.10
   H+ + NADPH + Trans-octadec-2-enoyl-[acyl-carrier protein] => NADP+ + Octadecanoyl-ACP (n-C18:0ACP)  (cytosol)
   Genes: WP_029890877.1

33. Acyl-[acyl-carrier-protein] synthetase (n-C14:0), EC 6.2.1.20
   Acyl carrier protein + ATP + Tetradecanoate (n-C14:0) => AMP + Myristoyl-ACP (n-C14:0ACP) + Diphosphate  (cytosol)
   Genes: WP_029888998.1

34. Fatty-acyl-ACP hydrolase, EC 3.1.2.14
   H2O + Myristoyl-ACP (n-C14:0ACP) => Acyl carrier protein + H+ + Tetradecanoate (n-C14:0)  (cytosol)
   Genes: WP_084154613.1

35. Acyl-[acyl-carrier-protein] synthetase  (n-C14:1), EC 6.2.1.20
   Acyl carrier protein + ATP + Tetradecenoate (n-C14:1) => AMP + Diphosphate + Cis-tetradec-7-enoyl-[acyl-carrier protein] (n-C14:1)  (cytosol)
   Genes: WP_029888998.1

36. 3-oxoacyl-[acyl-carrier-protein] synthase (n-C16:1), EC 2.3.1.41
   H+ + Malonyl-[acyl-carrier protein] + Cis-tetradec-7-enoyl-[acyl-carrier protein] (n-C14:1) => 3-oxo-cis-palm-9-eoyl-[acyl-carrier protein] + Acyl carrier protein + CO2  (cytosol)
   Genes: WP_029888866.1 or WP_029891511.1

37. 3-oxoacyl-[acyl-carrier-protein] reductase (n-C16:1), EC 1.1.1.100
   3-oxo-cis-palm-9-eoyl-[acyl-carrier protein] + H+ + NADPH => (R)-3-hydroxy-cis-palm-9-eoyl-[acyl-carrier protein] + NADP+  (cytosol)
   Genes: WP_029889009.1 or WP_029889267.1 or WP_029890311.1 or WP_029890567.1

38. 3-hydroxyacyl-[acyl-carrier-protein] dehydratase (n-C16:1), EC 4.2.1.61
   (R)-3-hydroxy-cis-palm-9-eoyl-[acyl-carrier protein] => H2O + Trans-3-cis-9-palmitoleoyl-[acyl-carrier protein]  (cytosol)
   Genes: WP_029891558.1

39. Enoyl-[acyl-carrier-protein] reductase (NADH) (n-C16:1), EC 1.3.1.9
   H+ + NADH + Trans-3-cis-9-palmitoleoyl-[acyl-carrier protein] => Cis-hexadec-9-enoyl-[acyl-carrier protein] (n-C16:1) + NAD+  (cytosol)
   Genes: WP_029890877.1 or WP_029890933.1

40. 3-oxoacyl-[acyl-carrier-protein] synthase (n-C18:1), EC 2.3.1.179
   H+ + Cis-hexadec-9-enoyl-[acyl-carrier protein] (n-C16:1) + Malonyl-[acyl-carrier protein] => 3-oxo-cis-vacc-11-enoyl-[acyl-carrier protein] + Acyl carrier protein + CO2  (cytosol)
   Genes: WP_029888866.1 or WP_029890313.1 or WP_029891511.1

41. 3-oxoacyl-[acyl-carrier-protein] reductase (n-C18:1), EC 1.1.1.100
   3-oxo-cis-vacc-11-enoyl-[acyl-carrier protein] + H+ + NADPH => (R)-3-hydroxy-cis-vacc-11-enoyl-[acyl-carrier protein] + NADP+  (cytosol)
   Genes: WP_029889009.1 or WP_029889267.1 or WP_029890311.1 or WP_029890567.1

42. 3-hydroxyacyl-[acyl-carrier-protein] dehydratase (n-C18:1), EC 4.2.1.61
   (R)-3-hydroxy-cis-vacc-11-enoyl-[acyl-carrier protein] => H2O + Trans-3-cis-11-vacceoyl-[acyl-carrier protein]  (cytosol)
   Genes: WP_029891558.1

43. Enoyl-[acyl-carrier-protein] reductase (NADH) (n-C18:1), EC 1.3.1.9
   H+ + NADH + Trans-3-cis-11-vacceoyl-[acyl-carrier protein] => NAD+ + Cis-octadec-11-enoyl-[acyl-carrier protein] (n-C18:1)  (cytosol)
   Genes: WP_029890877.1 or WP_029890933.1

44. Enoyl-[acyl-carrier-protein] reductase (NADPH) (n-C18:1), EC 1.3.1.10
   H+ + NADPH + Trans-3-cis-11-vacceoyl-[acyl-carrier protein] => NADP+ + Cis-octadec-11-enoyl-[acyl-carrier protein] (n-C18:1)  (cytosol)
   Genes: WP_029890877.1

45. Acyl-[acyl-carrier-protein] synthetase  (n-C16:0), EC 6.2.1.20
   Acyl carrier protein + ATP + Hexadecanoate (n-C16:0) => AMP + Palmitoyl-ACP (n-C16:0ACP) + Diphosphate  (cytosol)
   Genes: WP_029888998.1

46. Fatty-acyl-ACP hydrolase, EC 3.1.2.14
   H2O + Palmitoyl-ACP (n-C16:0ACP) => Acyl carrier protein + H+ + Hexadecanoate (n-C16:0)  (cytosol)
   Genes: WP_084154613.1

47. Acyl-[acyl-carrier-protein] synthetase  (n-C16:1)
   Acyl carrier protein + ATP + Hexadecenoate (n-C16:1) => AMP + Cis-hexadec-9-enoyl-[acyl-carrier protein] (n-C16:1) + Diphosphate  (cytosol)
   Genes: WP_029888998.1

48. Fatty-acyl-ACP hydrolase, EC 3.1.2.14
   H2O + Cis-hexadec-9-enoyl-[acyl-carrier protein] (n-C16:1) => Acyl carrier protein + H+ + Hexadecenoate (n-C16:1)  (cytosol)
   Genes: WP_084154613.1

49. Acyl-[acyl-carrier-protein] synthetase  (n-C18:1)
   Acyl carrier protein + ATP + Octadecenoate (n-C18:1) => AMP + Cis-octadec-11-enoyl-[acyl-carrier protein] (n-C18:1) + Diphosphate  (cytosol)
   Genes: WP_029888998.1

50. Acyl-[acyl-carrier-protein] synthetase  (n-C18:0), EC 6.2.1.20
   Acyl carrier protein + ATP + Octadecanoate (n-C18:0) => AMP + Octadecanoyl-ACP (n-C18:0ACP) + Diphosphate  (cytosol)
   Genes: WP_029888998.1

51. Acyl-[acyl-carrier-protein] synthetase  (n-C12:0), EC 6.2.1.
   Acyl carrier protein + ATP + Dodecanoate (n-C12:0) => AMP + Dodecanoyl-ACP (n-C12:0ACP) + Diphosphate  (cytosol)
   Genes: WP_029888998.1

52. Fatty-acyl-ACP hydrolase, EC 3.1.2.21
   Dodecanoyl-ACP (n-C12:0ACP) + H2O => Acyl carrier protein + Dodecanoate (n-C12:0) + H+  (cytosol)
   Genes: WP_084154613.1

53. Acyl-[acyl-carrier-protein] synthetase  (n-C10:0), EC 6.2.1.20
   Acyl carrier protein + ATP + Decanoate (n-C10:0) => AMP + Decanoyl-ACP (n-C10:0ACP) + Diphosphate  (cytosol)
   Genes: WP_029888998.1

54. Fatty-acyl-ACP hydrolase, EC 3.1.2.21
   Decanoyl-ACP (n-C10:0ACP) + H2O => Acyl carrier protein + Decanoate (n-C10:0) + H+  (cytosol)
   Genes: WP_084154613.1

55. Acyl-[acyl-carrier-protein] synthetase  (n-C8:0), EC 6.2.1.
   Acyl carrier protein + ATP + Octanoate (n-C8:0) => AMP + Octanoyl-ACP (n-C8:0ACP) + Diphosphate  (cytosol)
   Genes: WP_029888998.1

56. Fatty-acyl-ACP hydrolase, EC 3.1.2.21
   H2O + Octanoyl-ACP (n-C8:0ACP) => Acyl carrier protein + H+ + Octanoate (n-C8:0)  (cytosol)
   Genes: WP_084154613.1

57. Enoyl-[acyl-carrier-protein] reductase (NADPH) (n-C16:1), EC 1.3.1.10
   H+ + NADPH + Trans-3-cis-9-palmitoleoyl-[acyl-carrier protein] => Cis-hexadec-9-enoyl-[acyl-carrier protein] (n-C16:1) + NADP+  (cytosol)
   Genes: WP_029890877.1

58. Fatty-acyl-ACP hydrolase, EC 3.1.2.14
   H2O + Cis-tetradec-7-enoyl-[acyl-carrier protein] (n-C14:1) => Acyl carrier protein + H+ + Tetradecenoate (n-C14:1)  (cytosol)
   Genes: WP_084154613.1

59. Enoyl-[acyl-carrier-protein] reductase (NADPH) (n-C16:0), EC 1.3.1.10
   H+ + NADPH + Trans-Hexadec-2-enoyl-[acyl-carrier protein] => NADP+ + Palmitoyl-ACP (n-C16:0ACP)  (cytosol)
   Genes: WP_029890877.1

60. Enoyl-[acyl-carrier-protein] reductase (NADPH) (n-C14:0), EC 2.3.1.86
   H+ + NADPH + Trans-Tetradec-2-enoyl-[acyl-carrier protein] => Myristoyl-ACP (n-C14:0ACP) + NADP+  (cytosol)
   Genes: WP_029890877.1

61. Enoyl-[acyl-carrier-protein] reductase (NADPH) (n-C12:0), EC 2.3.1.86
   H+ + NADPH + Trans-Dodec-2-enoyl-[acyl-carrier protein] => Dodecanoyl-ACP (n-C12:0ACP) + NADP+  (cytosol)
   Genes: WP_029890877.1

62. Enoyl-[acyl-carrier-protein] reductase (NADPH) (n-C10:0), EC 2.3.1.86
   H+ + NADPH + Trans-Dec-2-enoyl-[acyl-carrier protein] => Decanoyl-ACP (n-C10:0ACP) + NADP+  (cytosol)
   Genes: WP_029890877.1

63. Trans-2-decenoyl-ACP isomerase
   Trans-Dec-2-enoyl-[acyl-carrier protein] <=> Cis-dec-3-enoyl-[acyl-carrier protein] (n-C10:1)  (cytosol)
   Genes: WP_029891558.1

64. 3-oxoacyl-[acyl-carrier-protein] synthase (n-C12:1), EC 2.3.1.41
   Cis-dec-3-enoyl-[acyl-carrier protein] (n-C10:1) + H+ + Malonyl-[acyl-carrier protein] => 3-oxo-cis-dodec-5-enoyl-[acyl-carrier protein] + Acyl carrier protein + CO2  (cytosol)
   Genes: WP_029888866.1 or WP_029891511.1

65. 3-oxoacyl-[acyl-carrier-protein] reductase (n-C12:1), EC 1.1.1.100
   3-oxo-cis-dodec-5-enoyl-[acyl-carrier protein] + H+ + NADPH => (R)-3-hydroxy-cis-dodec-5-enoyl-[acyl-carrier protein] + NADP+  (cytosol)
   Genes: WP_029889009.1 or WP_029889267.1 or WP_029890311.1 or WP_029890567.1

66. 3-hydroxyacyl-[acyl-carrier-protein] dehydratase (n-C12:1), EC 4.2.1.61
   (R)-3-hydroxy-cis-dodec-5-enoyl-[acyl-carrier protein] => H2O + Trans-3-cis-5-dodecenoyl-[acyl-carrier protein]  (cytosol)
   Genes: WP_029891558.1

67. Enoyl-[acyl-carrier-protein] reductase (NADH) (n-C12:1), EC 1.3.1.9
   H+ + NADH + Trans-3-cis-5-dodecenoyl-[acyl-carrier protein] => Cis-dodec-5-enoyl-[acyl-carrier protein] (n-C12:1) + NAD+  (cytosol)
   Genes: WP_029890877.1 or WP_029890933.1

68. 3-oxoacyl-[acyl-carrier-protein] synthase (n-C14:1), EC 2.3.1.41
   Cis-dodec-5-enoyl-[acyl-carrier protein] (n-C12:1) + H+ + Malonyl-[acyl-carrier protein] => 3-oxo-cis-myristol-7-eoyl-[acyl-carrier protein] + Acyl carrier protein + CO2  (cytosol)
   Genes: WP_029888866.1 or WP_029891511.1

69. 3-oxoacyl-[acyl-carrier-protein] reductase (n-C14:1), EC 1.1.1.100
   3-oxo-cis-myristol-7-eoyl-[acyl-carrier protein] + H+ + NADPH => (R)-3-hydroxy-cis-myristol-7-eoyl-[acyl-carrier protein] + NADP+  (cytosol)
   Genes: WP_029889009.1 or WP_029889267.1 or WP_029890311.1 or WP_029890567.1

70. 3-hydroxyacyl-[acyl-carrier-protein] dehydratase (n-C14:1), EC 4.2.1.61
   (R)-3-hydroxy-cis-myristol-7-eoyl-[acyl-carrier protein] => H2O + Trans-3-cis-7-myristoleoyl-[acyl-carrier protein]  (cytosol)
   Genes: WP_029891558.1

71. Enoyl-[acyl-carrier-protein] reductase (NADH) (n-C14:1), EC 1.3.1.9
   H+ + NADH + Trans-3-cis-7-myristoleoyl-[acyl-carrier protein] => NAD+ + Cis-tetradec-7-enoyl-[acyl-carrier protein] (n-C14:1)  (cytosol)
   Genes: WP_029890877.1 or WP_029890933.1

72. Enoyl-[acyl-carrier-protein] reductase (NADPH) (n-C14:1), EC 1.3.1.10
   H+ + NADPH + Trans-3-cis-7-myristoleoyl-[acyl-carrier protein] => NADP+ + Cis-tetradec-7-enoyl-[acyl-carrier protein] (n-C14:1)  (cytosol)
   Genes: WP_029890877.1

73. Enoyl-[acyl-carrier-protein] reductase (NADPH) (n-C12:1), EC 1.3.1.10
   H+ + NADPH + Trans-3-cis-5-dodecenoyl-[acyl-carrier protein] => Cis-dodec-5-enoyl-[acyl-carrier protein] (n-C12:1) + NADP+  (cytosol)
   Genes: WP_029890877.1

74. Enoyl-[acyl-carrier-protein] reductase (NADPH) (n-C8:0), EC 2.3.1.86
   H+ + NADPH + Trans-Oct-2-enoyl-[acyl-carrier protein] => NADP+ + Octanoyl-ACP (n-C8:0ACP)  (cytosol)
   Genes: WP_029890877.1

75. Enoyl-[acyl-carrier-protein] reductase (NADPH) (n-C6:0), EC 2.3.1.86
   H+ + NADPH + Trans-Hex-2-enoyl-[acyl-carrier protein] => Hexanoyl-ACP (n-C6:0ACP) + NADP+  (cytosol)
   Genes: WP_029890877.1

76. Enoyl-[acyl-carrier-protein] reductase (NADPH) (n-C4:0), EC 2.3.1.86
   But-2-enoyl-[acyl-carrier protein] + H+ + NADPH => Butyryl-ACP (n-C4:0ACP) + NADP+  (cytosol)
   Genes: WP_029890877.1

77. D-alanine-D-alanine ligase (reversible), EC 6.3.2.4
   2 D-Alanine + ATP <=> ADP + D-Alanyl-D-alanine + H+ + Phosphate  (cytosol)
   Genes: WP_043110215.1

78. UDP-N-acetylmuramoyl-L-alanyl-D-glutamyl-meso-2,6-diaminopimeloyl-D-alanyl-D-alanine synthetase, EC 6.3.2.10
   D-Alanyl-D-alanine + ATP + UDP-N-acetylmuramoyl-L-alanyl-D-gamma-glutamyl-meso-2,6-diaminopimelate => ADP + H+ + Phosphate + UDP-N-acetylmuramoyl-L-alanyl-D-glutamyl-meso-2,6-diaminopimeloyl-D-alanyl-D-alanine  (cytosol)
   Genes: WP_084154710.1

79. Phospho-N-acetylmuramoyl-pentapeptide-transferase (meso-2,6-diaminopimelate), EC 2.7.8.13
   Undecaprenyl phosphate + UDP-N-acetylmuramoyl-L-alanyl-D-glutamyl-meso-2,6-diaminopimeloyl-D-alanyl-D-alanine => Undecaprenyl-diphospho-N-acetylmuramoyl-L-alanyl-D-glutamyl-meso-2,6-diaminopimeloyl-D-alanyl-D-alanine + UMP  (cytosol)
   Genes: WP_029889670.1

80. UDP-N-acetylglucosamine-N-acetylmuramyl-(pentapeptide)pyrophosphoryl-undecaprenol N-acetylglucosamine transferase, EC 2.4.1.227
   UDP-N-acetyl-D-glucosamine + Undecaprenyl-diphospho-N-acetylmuramoyl-L-alanyl-D-glutamyl-meso-2,6-diaminopimeloyl-D-alanyl-D-alanine => H+ + Undecaprenyl-diphospho-N-acetylmuramoyl-(N-acetylglucosamine)-L-ala-D-glu-meso-2,6-diaminopimeloyl-D-ala-D-ala + UDP  (cytosol)
   Genes: WP_029889673.1

81. Fatty-acid-CoA ligase (decanoate transport via vectoral Co-A coupling)
   ATP [cytosol] + CoA [cytosol] + Decanoate (n-C10:0) [periplasm] + H+ [periplasm] => AMP [cytosol] + Decanoyl-CoA (n-C10:0CoA) [cytosol] + H+ [cytosol] + Diphosphate [cytosol]
   Genes: WP_029888691.1 or WP_029889148.1 or WP_029890793.1 or WP_029891545.1

82. Fatty-acid-CoA thioesterase (decanoate), EC 3.1.2.2
   Decanoyl-CoA (n-C10:0CoA) + H2O => CoA + Decanoate (n-C10:0) + H+  (cytosol)
   Genes: WP_029888827.1

83. Fatty-acid-CoA ligase (dodecanoate transport via vectoral Co-A coupling)
   ATP [cytosol] + CoA [cytosol] + Dodecanoate (n-C12:0) [periplasm] + H+ [periplasm] => AMP [cytosol] + Dodecanoyl-CoA (n-C12:0CoA) [cytosol] + H+ [cytosol] + Diphosphate [cytosol]
   Genes: WP_029888691.1 or WP_029889148.1 or WP_029890793.1 or WP_029891545.1

84. Fatty-acid-CoA thioesterase (dodecanoate), EC 3.1.2.2
   Dodecanoyl-CoA (n-C12:0CoA) + H2O => CoA + Dodecanoate (n-C12:0) + H+  (cytosol)
   Genes: WP_029888827.1

85. Fatty-acid-CoA ligase (tetradecanoate transport via vectoral Co-A coupling)
   ATP [cytosol] + CoA [cytosol] + H+ [periplasm] + Tetradecanoate (n-C14:0) [periplasm] => AMP [cytosol] + H+ [cytosol] + Diphosphate [cytosol] + Tetradecanoyl-CoA (n-C14:0CoA) [cytosol]
   Genes: WP_029888691.1 or WP_029889148.1 or WP_029890793.1 or WP_029891545.1

86. Fatty-acid-CoA thioesterase (tetradecanoate), EC 3.1.2.2
   H2O + Tetradecanoyl-CoA (n-C14:0CoA) => CoA + H+ + Tetradecanoate (n-C14:0)  (cytosol)
   Genes: WP_029888827.1 or WP_029889462.1

87. Fatty-acid-CoA ligase (tetradecenoate transport via vectoral Co-A coupling)
   ATP [cytosol] + CoA [cytosol] + H+ [periplasm] + Tetradecenoate (n-C14:1) [periplasm] => AMP [cytosol] + H+ [cytosol] + Diphosphate [cytosol] + Tetradecenoyl-CoA (n-C14:1CoA) [cytosol]
   Genes: WP_029888691.1 or WP_029889148.1 or WP_029890793.1 or WP_029891545.1

88. Fatty-acid-CoA thioesterase (tetradecenoate)
   H2O + Tetradecenoyl-CoA (n-C14:1CoA) => CoA + H+ + Tetradecenoate (n-C14:1)  (cytosol)
   Genes: WP_029888827.1

89. Fatty-acid-CoA ligase (hexadecanoate transport via vectoral Co-A coupling)
   ATP [cytosol] + CoA [cytosol] + H+ [periplasm] + Hexadecanoate (n-C16:0) [periplasm] => AMP [cytosol] + H+ [cytosol] + Palmitoyl-CoA (n-C16:0CoA) [cytosol] + Diphosphate [cytosol]
   Genes: WP_029888691.1 or WP_029889148.1 or WP_029890793.1 or WP_029891545.1

90. Fatty-acid-CoA thioesterase (hexadecanoate), EC 3.1.2.22
   H2O + Palmitoyl-CoA (n-C16:0CoA) => CoA + H+ + Hexadecanoate (n-C16:0)  (cytosol)
   Genes: WP_029888827.1 or WP_029889462.1

91. Fatty-acid-CoA ligase (hexadecenoate transport via vectoral Co-A coupling)
   ATP [cytosol] + CoA [cytosol] + H+ [periplasm] + Hexadecenoate (n-C16:1) [periplasm] => AMP [cytosol] + H+ [cytosol] + Hexadecenoyl-CoA (n-C16:1CoA) [cytosol] + Diphosphate [cytosol]
   Genes: WP_029888691.1 or WP_029889148.1 or WP_029890793.1 or WP_029891545.1

92. Fatty-acid-CoA thioesterase (hexadecenoate)
   H2O + Hexadecenoyl-CoA (n-C16:1CoA) => CoA + H+ + Hexadecenoate (n-C16:1)  (cytosol)
   Genes: WP_029888827.1 or WP_029889462.1

93. Fatty-acid-CoA ligase (octadecanoate transport via vectoral Co-A coupling)
   ATP [cytosol] + CoA [cytosol] + H+ [periplasm] + Octadecanoate (n-C18:0) [periplasm] => AMP [cytosol] + H+ [cytosol] + Diphosphate [cytosol] + Stearoyl-CoA (n-C18:0CoA) [cytosol]
   Genes: WP_029888691.1 or WP_029889148.1 or WP_029890793.1 or WP_029891545.1

94. Fatty-acid-CoA thioesterase (octadecanoate), EC 3.1.2.2
   H2O + Stearoyl-CoA (n-C18:0CoA) => CoA + H+ + Octadecanoate (n-C18:0)  (cytosol)
   Genes: WP_029888827.1

95. Fatty-acid-CoA ligase (octadecenoate transport via vectoral Co-A coupling)
   ATP [cytosol] + CoA [cytosol] + H+ [periplasm] + Octadecenoate (n-C18:1) [periplasm] => AMP [cytosol] + H+ [cytosol] + Octadecenoyl-CoA (n-C18:1CoA) [cytosol] + Diphosphate [cytosol]
   Genes: WP_029888691.1 or WP_029889148.1 or WP_029890793.1 or WP_029891545.1

96. Fatty-acid-CoA thioesterase (octadecenoate)
   H2O + Octadecenoyl-CoA (n-C18:1CoA) => CoA + H+ + Octadecenoate (n-C18:1)  (cytosol)
   Genes: WP_029888827.1

97. Fatty-acid-CoA ligase (hexanoate transport via vectoral Co-A coupling)
   ATP [cytosol] + CoA [cytosol] + H+ [periplasm] + Hexanoate (n-C6:0) [periplasm] => AMP [cytosol] + H+ [cytosol] + Hexanoyl-CoA (n-C6:0CoA) [cytosol] + Diphosphate [cytosol]
   Genes: WP_029888691.1 or WP_029889148.1 or WP_029890793.1 or WP_029891545.1

98. Fatty-acid-CoA thioesterase (hexanoate)
   H2O + Hexanoyl-CoA (n-C6:0CoA) => CoA + H+ + Hexanoate (n-C6:0)  (cytosol)
   Genes: WP_029888827.1

99. Fatty-acid-CoA ligase (octanoate transport via vectoral Co-A coupling)
   ATP [cytosol] + CoA [cytosol] + H+ [periplasm] + Octanoate (n-C8:0) [periplasm] => AMP [cytosol] + H+ [cytosol] + Octanoyl-CoA (n-C8:0CoA) [cytosol] + Diphosphate [cytosol]
   Genes: WP_029888691.1 or WP_029889148.1 or WP_029890793.1 or WP_029891545.1

100. Fatty-acid-CoA thioesterase (octanoate)
   H2O + Octanoyl-CoA (n-C8:0CoA) => CoA + H+ + Octanoate (n-C8:0)  (cytosol)
   Genes: WP_029888827.1

101. Glucosamine-1-phosphate N-acetyltransferase, EC 2.3.1.157
   Acetyl-CoA + D-Glucosamine 1-phosphate => N-Acetyl-D-glucosamine 1-phosphate + CoA + H+  (cytosol)
   Genes: WP_029888460.1 or WP_029888501.1

102. UDP-N-acetylglucosamine diphosphorylase, EC 2.7.7.23
   N-Acetyl-D-glucosamine 1-phosphate + H+ + UTP => Diphosphate + UDP-N-acetyl-D-glucosamine  (cytosol)
   Genes: WP_029888460.1 or WP_029888501.1

103. UDP-N-acetylglucosamine 1-carboxyvinyltransferase, EC 2.5.1.7
   Phosphoenolpyruvate + UDP-N-acetyl-D-glucosamine => Phosphate + UDP-N-acetyl-3-O-(1-carboxyvinyl)-D-glucosamine  (cytosol)
   Genes: WP_029888536.1

104. UDP-N-acetylenolpyruvoylglucosamine reductase, EC 1.3.1.98
   H+ + NADPH + UDP-N-acetyl-3-O-(1-carboxyvinyl)-D-glucosamine => NADP+ + UDP-N-acetylmuramate  (cytosol)
   Genes: WP_029889675.1

105. UDP-N-acetylmuramoyl-L-alanine synthetase, EC 6.3.2.8
   L-Alanine + ATP + UDP-N-acetylmuramate => ADP + H+ + Phosphate + UDP-N-acetylmuramoyl-L-alanine  (cytosol)
   Genes: WP_043110214.1

106. UDP-N-acetylmuramoyl-L-alanyl-D-glutamate synthetase, EC 6.3.2.9
   ATP + D-Glutamate + UDP-N-acetylmuramoyl-L-alanine => ADP + H+ + Phosphate + UDP-N-acetylmuramoyl-L-alanyl-D-glutamate  (cytosol)
   Genes: WP_052378560.1

107. UDP-N-acetylmuramoyl-L-alanyl-D-glutamyl-meso-2,6-diaminopimelate synthetase, EC 6.3.2.13
   Meso-2,6-Diaminoheptanedioate + ATP + UDP-N-acetylmuramoyl-L-alanyl-D-glutamate => ADP + H+ + Phosphate + UDP-N-acetylmuramoyl-L-alanyl-D-gamma-glutamyl-meso-2,6-diaminopimelate  (cytosol)
   Genes: WP_052378559.1

108. Alpha-D-glucose cytidylyltransferase, EC 2.7.7.33
   CTP + D-Glucose 1-phosphate + H+ <=> Diphosphate + CDP-glucose  (cytosol)

109. CDP glucose 4 6 dehydratase, EC 4.2.1.45
   CDP-glucose => H2O + CDP-4-dehydro-6-deoxy-D-glucose  (cytosol)

110. CDP 4 dehydro 6 deoxyglucose reductase
   H+ + NADH + CDP-4-dehydro-6-deoxy-D-glucose => H2O + NAD+ + CDP-4-dehydro-3-6-dideoxy-D-glucose  (cytosol)

111. CDP abequose synthase
   H+ + NADH + CDP-4-dehydro-3-6-dideoxy-D-glucose => NAD+ + CDP-abequose  (cytosol)

112. Abequosyl transferase
   CDP-abequose + Undecaprenyl diphosphate galactose-rhamnose-mannose => CDP + H+ + Undecaprenyl diphosphate galactose-rhamnose-mannose-abequose  (cytosol)

113. O-antigen Acetyl-Transferase
   Acetyl-CoA + Undecaprenyl diphosphate galactose-rhamnose-mannose-abequose => CoA + Undecaprenyl diphosphate galactose-rhamnose-mannose-abequose-acetyl  (cytosol)

114. Glucose-1-phosphate thymidylyltransferase, EC 2.7.7.24
   DTTP + D-Glucose 1-phosphate + H+ => DTDPglucose + Diphosphate  (cytosol)
   Genes: WP_029889315.1

115. DTDPglucose 4,6-dehydratase, EC 4.2.1.46
   DTDPglucose => DTDP-4-dehydro-6-deoxy-D-glucose + H2O  (cytosol)
   Genes: WP_029889291.1 or WP_029889318.1 or WP_029890081.1

116. DTDP-4-dehydrorhamnose 3,5-epimerase, EC 5.1.3.13
   DTDP-4-dehydro-6-deoxy-D-glucose => DTDP-4-dehydro-6-deoxy-L-mannose  (cytosol)
   Genes: WP_029889316.1

117. DTDP-4-dehydrorhamnose reductase, EC 1.1.1.133
   DTDP-4-dehydro-6-deoxy-L-mannose + H+ + NADPH => DTDP-L-rhamnose + NADP+  (cytosol)
   Genes: WP_029889317.1

118. Rhamnosyl transferase
   DTDP-L-rhamnose + Undecaprenyl diphosphate galactose => DTDP + H+ + Undecaprenyl diphosphate galactose-rhamnose  (cytosol)

119. Mannosyl transferase
   GDP-D-mannose + Undecaprenyl diphosphate galactose-rhamnose => GDP + H+ + Undecaprenyl diphosphate galactose-rhamnose-mannose  (cytosol)

120. UTP-glucose-1-phosphate uridylyltransferase (irreversible), EC 2.7.7.9
   D-Glucose 1-phosphate + H+ + UTP => Diphosphate + UDPglucose  (cytosol)
   Genes: WP_029890440.1

121. UDPglucose 6-dehydrogenase, EC 1.1.1.22
   H2O + 2 NAD+ + UDPglucose => 3 H+ + 2 NADH + UDP-D-glucuronate  (cytosol)
   Genes: WP_029890073.1

122. Glutamine-fructose-6-phosphate transaminase, EC 2.6.1.16
   D-Fructose 6-phosphate + L-Glutamine => D-Glucosamine 6-phosphate + L-Glutamate  (cytosol)
   Genes: WP_029888499.1

123. Phosphoglucosamine mutase, EC 5.4.2.10
   D-Glucosamine 1-phosphate <=> D-Glucosamine 6-phosphate  (cytosol)
   Genes: WP_029891504.1

124. Glutamate racemase, EC 5.1.1.3
   D-Glutamate <=> L-Glutamate  (cytosol)
   Genes: WP_043110260.1

125. Myo-inositol 1-phosphatase, EC 3.1.3.25
   H2O + 1D-myo-Inositol 1-phosphate => Myo-Inositol + Phosphate  (cytosol)
   Genes: WP_029888630.1 or WP_029890172.1

126. Undecaprenyl-diphosphatase
   H2O + Undecaprenyl diphosphate => H+ + Phosphate + Undecaprenyl phosphate  (cytosol)
   Genes: WP_029888888.1

127. Undecaprenol-phosphate galactosephosphotransferase
   2 H+ + Undecaprenyl phosphate + UDPgalactose => UMP + Undecaprenyl diphosphate galactose  (cytosol)

128. GDP-mannose phyrophosphatase, EC 3.6.1.21
   GDP-D-mannose + H2O => GMP + 2 H+ + D-Mannose 1-phosphate  (cytosol)

129. Mannose-1-phosphate guanylyltransferase (GDP), EC 2.7.7.22
   GDP + H+ + D-Mannose 1-phosphate => GDP-D-mannose + Phosphate  (cytosol)
   Genes: WP_029888649.1 or WP_029891017.1